Lipoprotein biosynthesis (signal peptide cleavage) in Kocuria tytonicola

Class: Protein modification. Proteins placed by automatic annotation (unreviewed entries).

Other members. Genes: lspA (EAE32_11260, A0A3L9KWQ2)
